TCA cycle in Propioniciclava coleopterorum HDW11

Genome GCF_011393335.1 (Actinomycetota); 12 of 16 orthologous groups present.

- GltA, Citrate synthase (COG0372; EC 2.3.3.16): G7070_RS07435 (WP_166233211.1, 427 aa), G7070_RS11720 (WP_166233896.1, 424 aa)
  oxaloacetate + acetyl-CoA + H2O = citrate + CoA + H(+)
- IcdM, Isocitrate dehydrogenase (COG2838; EC 1.1.1.42): G7070_RS11705 (WP_166233894.1, 732 aa)
  D-threo-isocitrate + NADP(+) = 2-oxoglutarate + CO2 + NADPH
- LeuB, Isocitrate dehydrogenase (COG0473; EC 1.1.1.42): G7070_RS15085 (WP_166234421.1, 357 aa)
  D-threo-isocitrate + NADP(+) = 2-oxoglutarate + CO2 + NADPH
- SucA, 2-oxoglutarate dehydrogenase complex, dehydrogenase (E1) component (COG0567; EC 1.2.4.2): G7070_RS14820 (WP_246228036.1, 1199 aa)
  N(6)-[(R)-lipoyl]-L-lysyl-[protein] + 2-oxoglutarate + H(+) = N(6)-[(R)-S(8)-succinyldihydrolipoyl]-L-lysyl-[protein] + CO2
- SucD, Succinyl-CoA synthetase, alpha subunit (COG0074; EC 6.2.1.5): G7070_RS13170 (WP_166234114.1, 294 aa)
  succinate + ATP + CoA = succinyl-CoA + ADP + phosphate
- SucC, Succinyl-CoA synthetase, beta subunit (COG0045; EC 6.2.1.5): G7070_RS13165 (WP_166234113.1, 394 aa)
  succinate + ATP + CoA = succinyl-CoA + ADP + phosphate
- SdhA, Succinate dehydrogenase, flavoprotein subunit (COG1053; EC 1.3.5.1): G7070_RS00685 (WP_166231023.1, 681 aa), G7070_RS03450 (WP_166231983.1, 548 aa), G7070_RS05335 (WP_166232561.1, 570 aa), G7070_RS13820 (WP_166234216.1, 664 aa)
  a quinone + succinate = fumarate + a quinol
- SdhB/FrdB, Succinate dehydrogenase, Fe-S protein subunit (COG0479; EC 1.3.5.1): G7070_RS13825 (WP_166234217.1, 250 aa)
  a quinone + succinate = fumarate + a quinol
- TtdA, Fumarate hydratase class I, N-terminal domain (COG1951; EC 4.2.1.2): G7070_RS07350 (WP_166233180.1, 562 aa)
  (S)-malate = fumarate + H2O
- FumA, Fumarate hydratase class I, C-terminal domain (COG1838; EC 4.2.1.2): G7070_RS07350 (WP_166233180.1, 562 aa)
  (S)-malate = fumarate + H2O
- FumC, Fumarase hydratase, class II (COG0114; EC 4.2.1.2): G7070_RS09755 (WP_166233576.1, 466 aa)
  (S)-malate = fumarate + H2O
- Mdh, Malate dehydrogenase (COG0039; EC 1.1.1.37): G7070_RS08725 (WP_166233418.1, 317 aa), G7070_RS13230 (WP_166234125.1, 329 aa)
  (S)-malate + NAD(+) = oxaloacetate + NADH + H(+)
Not found in this genome: AcnA (COG1048), AcnB (COG1049), Icd (COG0538), AllD (COG2055)
